A KEGG organism pathway
Organism: Aminobacter sp. MSH1 (Prokaryotes > Bacteria > Alphaproteobacteria > Aminobacter)
Derived from the reference map by orthology, which does not show that the pathway is active here.

Reaction sequence 1 (genes listed for only part of it)
(1) D-Erythrose 4-phosphate <=> 4-Phospho-D-erythronate. Reaction R01825. No gene is listed for this step.
(2) 4-Phospho-D-erythronate <=> 2-Oxo-3-hydroxy-4-phosphobutanoate. Reaction R04210. No gene is listed for this step.
(3) 2-Oxo-3-hydroxy-4-phosphobutanoate <=> O-Phospho-4-hydroxy-L-threonine. O-Phospho-4-hydroxy-L-threonine + 2-Oxoglutarate <=> 2-Oxo-3-hydroxy-4-phosphobutanoate + L-Glutamate (R05085, EC 2.6.1.52). Catalysed by phosphoserine aminotransferase: serC (CO731_01346).
(4) O-Phospho-4-hydroxy-L-threonine => 2-Amino-3-oxo-4-phosphonooxybutyrate. O-Phospho-4-hydroxy-L-threonine + NAD+ <=> 2-Amino-3-oxo-4-phosphonooxybutyrate + NADH + H+ (R05681, EC 1.1.1.262). Catalysed by 4-hydroxythreonine-4-phosphate dehydrogenase: pdxA (CO731_04201).
(5) 2-Amino-3-oxo-4-phosphonooxybutyrate => 3-Amino-2-oxopropyl phosphate. 2-Amino-3-oxo-4-phosphonooxybutyrate <=> 3-Amino-2-oxopropyl phosphate + CO2 (R07406, EC 1.1.1.262). Catalysed by 4-hydroxythreonine-4-phosphate dehydrogenase: pdxA.
(6) 3-Amino-2-oxopropyl phosphate => Pyridoxine phosphate. 3-Amino-2-oxopropyl phosphate + 1-Deoxy-D-xylulose 5-phosphate <=> Pyridoxine phosphate + Orthophosphate + 2 H2O (R05838, EC 2.6.99.2). Catalysed by pyridoxine 5-phosphate synthase: pdxJ (CO731_02866).
(7) Pyridoxine phosphate => Pyridoxal phosphate. Pyridoxine phosphate + Oxygen <=> Hydrogen peroxide + Pyridoxal phosphate (R00278, EC 1.4.3.5). Catalysed by pyridoxamine 5'-phosphate oxidase: pdxH (CO731_04584).

Further reactions
O-Phospho-4-hydroxy-L-threonine => 4-Hydroxy-L-threonine. O-Phospho-4-hydroxy-L-threonine + H2O <=> 4-Hydroxy-L-threonine + Orthophosphate (R05086, EC 4.2.3.1). Catalysed by threonine synthase: thrC (CO731_04543).
Pyridoxal => Pyridoxal phosphate. ATP + Pyridoxal <=> ADP + Pyridoxal phosphate (R00174, EC 2.7.1.35). Catalysed by pyridoxine kinase: pdxY (CO731_01177).
Pyridoxine <=> Pyridoxal. Pyridoxine + Oxygen <=> Pyridoxal + Hydrogen peroxide (R01711, EC 1.4.3.5). Catalysed by pyridoxamine 5'-phosphate oxidase: pdxH.
Pyridoxine => Pyridoxine phosphate. ATP + Pyridoxine <=> ADP + Pyridoxine phosphate (R01909, EC 2.7.1.35). Catalysed by pyridoxine kinase: pdxY.
Pyridoxamine phosphate => Pyridoxal phosphate. Pyridoxamine phosphate + H2O + Oxygen <=> Pyridoxal phosphate + Ammonia + Hydrogen peroxide (R00277, EC 1.4.3.5). Catalysed by pyridoxamine 5'-phosphate oxidase: pdxH.
Pyridoxamine <=> Pyridoxal. Pyridoxamine + H2O + Oxygen <=> Pyridoxal + Ammonia + Hydrogen peroxide (R01710, EC 1.4.3.5). Catalysed by pyridoxamine 5'-phosphate oxidase: pdxH.
Pyridoxamine => Pyridoxamine phosphate. ATP + Pyridoxamine <=> ADP + Pyridoxamine phosphate (R02493, EC 2.7.1.35). Catalysed by pyridoxine kinase: pdxY.

This pathway is Vitamin B6 metabolism - Aminobacter sp. MSH1.
KEGG pathway amih00750
Class: Metabolism > Metabolism of cofactors and vitamins
